L-phenylalanine biosynthesis in Suillus luteus UH-Slu-Lm8-n1

Class: Amino-acid biosynthesis. Proteins placed by automatic annotation (unreviewed entries).

Other members. Genes: CY34DRAFT_807626 (A0A0D0B0F0)
